EMBL GEMs Streptomyces sparsogenes ATCC 25498: Aromatic Acid Breakdown
Organism: Streptomyces sparsogenes ATCC 25498
3 reactions and 2 genes.
The model file names no subsystems; reactions are grouped by the subsystem or pathway that their identifiers have in BiGG, VMH, KEGG or MetaCyc, so a group may be only a fragment of its pathway.

1. HPA permease
   H+ [periplasm] + 3 Hydroxyphenylacetic acid [periplasm] => H+ [cytosol] + 3 Hydroxyphenylacetic acid [cytosol]
   Genes: WP_065965686.1

2. HPA monooxygenase, EC 1.14.14.9
   H+ + NADH + O2 + 3 Hydroxyphenylacetic acid => H2O + NAD+ + 3-4-Dihydroxyphenylacetate  (cytosol)

3. Phenylacetic acid transport via outer membrane porin
   Phenylacetic acid [extracellular space] <=> Phenylacetic acid [periplasm]
   Genes: WP_065959963.1

Genes: WP_065965686.1, WP_065959963.1